Organism: Nitratireductor basaltis. Proteins placed by automatic annotation (unreviewed entries).

Member: trehalose-phosphatase (EC 3.1.3.12). Genes: EL18_00784 (A0A084U9X9)
  alpha,alpha-trehalose 6-phosphate + H2O = alpha,alpha-trehalose + phosphate [RHEA:23420]

Pathway: trehalose biosynthesis (glycan biosynthesis) in Nitratireductor basaltis.
